AGORA2 Parabacteroides gordonii DSM 23371: Glycolysis/gluconeogenesis
Organism: Parabacteroides gordonii DSM 23371
27 reactions and 40 genes.
Reactions are grouped by the subsystem they have in other AGORA2 strains.

1. alcohol dehydrogenase (ethanol) (ALCD2x), EC 1.1.1.1, 1.1.1.71
   Ethanol + Nicotinamide adenine dinucleotide <=> Acetaldehyde + proton + Nicotinamide adenine dinucleotide - reduced  (cytoplasm)
   Genes: g.207225.CDS.1141 or g.207225.CDS.1620 or g.207225.CDS.1994 or g.207225.CDS.1994 or g.207225.CDS.1620 or g.207225.CDS.1141

2. Enolase (ENO), EC 4.2.1.11
   D-Glycerate 2-phosphate <=> Water + Phosphoenolpyruvate  (cytoplasm)
   Genes: g.207225.CDS.2350 or g.207225.CDS.4487 or g.207225.CDS.837

3. Pyruvate Kinase (PYK), EC 2.7.1.40
   ADP + proton + Phosphoenolpyruvate => ATP + Pyruvate  (cytoplasm)
   Genes: g.207225.CDS.1938

4. Pyruvate,phosphate dikinase. (PPDK), EC 2.7.9.1
   ATP + hydrogenphosphate + Pyruvate => AMP + proton + Phosphoenolpyruvate + Diphosphate  (cytoplasm)
   Genes: g.207225.CDS.149

5. phosphoenolpyruvate synthase (PPS), EC 2.7.9.2
   ATP + Water + Pyruvate => AMP + 2 proton + Phosphoenolpyruvate + hydrogenphosphate  (cytoplasm)
   Genes: g.207225.CDS.1044

6. fructose-1-phosphate kinase (FRUK), EC 2.7.1.56
   ATP + D-Fructose 1-phosphate => ADP + D-Fructose 1,6-bisphosphate + proton  (cytoplasm)
   Genes: g.207225.CDS.2815

7. Fructose-Bisphosphate Aldolase (FBA), EC 4.1.2.13
   D-Fructose 1,6-bisphosphate <=> Dihydroxyacetone phosphate + Glyceraldehyde 3-phosphate  (cytoplasm)
   Genes: g.207225.CDS.2231 or g.207225.CDS.1101 or g.207225.CDS.3687

8. Triose-Phosphate Isomerase (TPI), EC 5.3.1.1
   Dihydroxyacetone phosphate <=> Glyceraldehyde 3-phosphate  (cytoplasm)
   Genes: g.207225.CDS.4695

9. Glyceraldehyde-3-Phosphate Dehydrogenase (GAPD), EC 1.2.1.12, 1.2.1.59
   Glyceraldehyde 3-phosphate + Nicotinamide adenine dinucleotide + hydrogenphosphate <=> 3-Phospho-D-glyceroyl phosphate + proton + Nicotinamide adenine dinucleotide - reduced  (cytoplasm)
   Genes: g.207225.CDS.3692

10. Diphosphoglyceromutase (DPGM), EC 5.4.2.4
   3-Phospho-D-glyceroyl phosphate <=> 2,3-bisphosphonato-D-glycerate(5-) + proton  (cytoplasm)
   Genes: g.207225.CDS.4873

11. Phosphoglycerate Kinase (PGK), EC 2.7.2.3
   3-Phospho-D-glycerate + ATP <=> 3-Phospho-D-glyceroyl phosphate + ADP  (cytoplasm)
   Genes: g.207225.CDS.2522

12. Fructose-Bisphosphatase (FBP), EC 3.1.3.11
   D-Fructose 1,6-bisphosphate + Water => D-Fructose 6-phosphate + hydrogenphosphate  (cytoplasm)
   Genes: g.207225.CDS.566 or g.207225.CDS.5272 or g.207225.CDS.856

13. beta-D-Glucose 6-phosphate ketol-isomerase (G6PI3), EC 5.3.1.9
   beta-D-glucose 6-phosphate <=> D-Fructose 6-phosphate  (cytoplasm)
   Genes: g.207225.CDS.3587

14. Phosphofructokinase (PFK), EC 2.7.1.11
   ATP + D-Fructose 6-phosphate => ADP + D-Fructose 1,6-bisphosphate + proton  (cytoplasm)
   Genes: g.207225.CDS.35 or g.207225.CDS.2972

15. Pyrophosphate--fructose 6-phosphate 1-phosphotransferase, beta subunit (EC 2.7.1.90) (PFK(ppi))
   D-Fructose 6-phosphate + Diphosphate => D-Fructose 1,6-bisphosphate + proton + hydrogenphosphate  (cytoplasm)
   Genes: g.207225.CDS.3881

16. Glucose-6-Phosphate Isomerase (PGI), EC 5.3.1.9
   D-Glucose 6-phosphate <=> D-Fructose 6-phosphate  (cytoplasm)
   Genes: g.207225.CDS.3587

17. aldose 1-epimerase (glucose), reversible (GALM1r), EC 5.1.3.3
   beta D-glucose <=> D-glucose  (cytoplasm)
   Genes: g.207225.CDS.92 or g.207225.CDS.2206 or g.207225.CDS.2146

18. Hexokinase (D-Glucose:ATP) (HEX1), EC 2.7.1.1, 2.7.1.2
   ATP + D-glucose => ADP + D-Glucose 6-phosphate + proton  (cytoplasm)
   Genes: g.207225.CDS.354 or g.207225.CDS.2058 or g.207225.CDS.1702

19. alpha-D-Glucose 6-phosphate ketol-isomerase (G6PI), EC 5.3.1.9
   D-Glucose 6-phosphate <=> beta-D-glucose 6-phosphate  (cytoplasm)
   Genes: g.207225.CDS.3587

20. phosphoglucomutase (PGMT2), EC 5.4.2.2
   beta D-Glucose 1-phosphate <=> beta-D-glucose 6-phosphate  (cytoplasm)
   Genes: g.207225.CDS.3119 or g.207225.CDS.3119

21. Phosphoglucomutase (PGMT), EC 5.4.2.2, 5.4.2.5, 5.4.2.8
   D-Glucose 1-phosphate <=> D-Glucose 6-phosphate  (cytoplasm)
   Genes: g.207225.CDS.2849 or g.207225.CDS.3119

22. ATPD-glucose 6-phosphotransferase (HEXb), EC 2.7.1.1
   ATP + beta D-glucose => ADP + beta-D-glucose 6-phosphate + proton  (cytoplasm)
   Genes: g.207225.CDS.2058 or g.207225.CDS.354 or g.207225.CDS.1702

23. pyruvate dehydrogenase (dihydrolipoamide) reversible (PDHbr), EC 2.3.1.12
   S-Acetyldihydrolipoamide + Coenzyme A <=> Acetyl-CoA + dihydrolipoamide  (cytoplasm)
   Genes: g.207225.CDS.479

24. pyruvate dehydrogenase (dihydrolipoamide dehydrogenase) (PDHc), EC 1.8.1.4
   dihydrolipoamide + Nicotinamide adenine dinucleotide => proton + lipoamide + Nicotinamide adenine dinucleotide - reduced  (cytoplasm)
   Genes: g.207225.CDS.1690 or g.207225.CDS.700 or g.207225.CDS.998

25. Phosphoenolpyruvate Carboxykinase (GTP) (PEPCK), EC 4.1.1.32
   GTP + Oxaloacetate => Carbon dioxide + GDP + Phosphoenolpyruvate  (cytoplasm)
   Genes: g.207225.CDS.992

26. Phosphofructokinase (PFK_2), EC 2.7.1.11
   ATP + D-Tagatose 6-phosphate => ADP + proton + D-Tagatose 1,6-biphosphate  (cytoplasm)
   Genes: g.207225.CDS.35 or g.207225.CDS.2972 or g.207225.CDS.2815

27. Phosphoglycerate Mutase (PGM), EC 5.4.2.1, 5.4.2.11, 5.4.2.12
   D-Glycerate 2-phosphate <=> 3-Phospho-D-glycerate  (cytoplasm)
   Genes: g.207225.CDS.4359 or g.207225.CDS.3517 or g.207225.CDS.2811

Genes: g.207225.CDS.1141, g.207225.CDS.1620, g.207225.CDS.1994, g.207225.CDS.4873, g.207225.CDS.2350, g.207225.CDS.4487, g.207225.CDS.837, g.207225.CDS.2231, g.207225.CDS.1101, g.207225.CDS.3687, g.207225.CDS.566, g.207225.CDS.5272, g.207225.CDS.856, g.207225.CDS.2815, g.207225.CDS.3587, g.207225.CDS.92, g.207225.CDS.2206, g.207225.CDS.2146, g.207225.CDS.3692, g.207225.CDS.354, g.207225.CDS.2058, g.207225.CDS.1702, g.207225.CDS.479, g.207225.CDS.1690, g.207225.CDS.700, g.207225.CDS.998, g.207225.CDS.992, g.207225.CDS.35, g.207225.CDS.2972, g.207225.CDS.3881, g.207225.CDS.2522, g.207225.CDS.4359, g.207225.CDS.3517, g.207225.CDS.2811, g.207225.CDS.2849, g.207225.CDS.3119, g.207225.CDS.149, g.207225.CDS.1044, g.207225.CDS.1938, g.207225.CDS.4695